# Propanoate metabolism - Leuconostoc citreum
KEGG pathway lci00640
Organism: Leuconostoc citreum (Prokaryotes > Bacteria > Bacilli > Leuconostoc)
Derived from the reference map by orthology, which does not show that the pathway is active here.
Class: Metabolism > Carbohydrate metabolism

[Reactions]
- Propanoyl phosphate <=> Propanoyl-CoA. Propanoyl-CoA + Orthophosphate <=> Propanoyl phosphate + CoA (R00921, EC 2.3.1.8). Catalysed by phosphate acetyltransferase: pta (LCK_00554).
- Enzyme N6-(dihydrolipoyl)lysine => Enzyme N6-(lipoyl)lysine. Enzyme N6-(dihydrolipoyl)lysine + NAD+ <=> Enzyme N6-(lipoyl)lysine + NADH + H+ (R07618, EC 1.8.1.4). Catalysed by dihydrolipoyl dehydrogenase: lpdA (LCK_00427).
- Propanoate <=> Propanoyl phosphate. ATP + Propanoate <=> ADP + Propanoyl phosphate (R01353, EC 2.7.2.1). Catalysed by acetate kinase: ackA1 (LCK_00268), ackA2 (LCK_00729).
- Acetyl-CoA => Malonyl-CoA. ATP + Acetyl-CoA + HCO3- <=> ADP + Orthophosphate + Malonyl-CoA (R00742, EC 6.4.1.2). Catalysed by acetyl-CoA carboxylase, biotin carboxylase subunit: accC (LCK_00309); acetyl-CoA carboxylase carboxyl transferase subunit alpha: accA (LCK_00311); acetyl-CoA carboxylase carboxyl transferase subunit beta: accD (LCK_00310); acetyl-CoA carboxylase biotin carboxyl carrier protein: accB (LCK_00307).
- 2-Hydroxybutanoic acid <=> 2-Oxobutanoate. 2-Hydroxybutanoic acid + NAD+ <=> 2-Oxobutanoate + NADH + H+ (R01000, EC 1.1.1.27). Catalysed by L-lactate dehydrogenase: LCK_01655.
- Hydroxyacetone => Propane-1,2-diol. Propane-1,2-diol + NAD+ <=> Hydroxyacetone + NADH + H+ (R10717, EC 1.1.1.6). Catalysed by glycerol dehydrogenase: gldA (LCK_01397).
- (S)-Lactaldehyde <=> Methylglyoxal. (S)-Lactaldehyde + NAD+ <=> Methylglyoxal + NADH + H+ (R10715, EC 1.1.1.6). Catalysed by glycerol dehydrogenase: gldA.
